ABC transporters - Trabulsiella odontotermitis
KEGG pathway toe02010
Organism: Trabulsiella odontotermitis (Prokaryotes > Bacteria > Enterobacteria > Trabulsiella)
The steps and any description are KEGG's general ones. This genome's genes are matched to them by orthology.
Class: Environmental Information Processing > Membrane transport

## Interactions and regulation (reference wiring, genes placed by orthology)
- Sulfate/Thiosulfate is linked to the complex of cysA + cysW + cysT + QMG90_06915 [cysP] (relation type not given).
- Orthophosphate is linked to the complex of pstB + pstA + pstC + pstS (relation type not given).
- L-Lysine/L-Arginine/L-Ornithine is linked to the complex of argT/QMG90_10870 [argT] + QMG90_07445 [hisQ] + QMG90_07450 [hisM] + hisP (relation type not given).
- L-Glutamine is linked to the complex of glnQ + glnP + glnH (relation type not given).
- Orthophosphoric monoester is linked to the complex of phnC + phnE + phnD (relation type not given).
- L-Histidine is linked to the complex of hisP + QMG90_07445 [hisQ] + QMG90_07450 [hisM] + hisJ (relation type not given).
- Taurine is linked to the complex of tauB + tauC/QMG90_19540 [tauC] + tauA/QMG90_19545 [tauA] (relation type not given).
- Alkanesulfonate is linked to the complex of ssuB/QMG90_13440 [ssuB] + ssuC/QMG90_13445 [ssuC] + QMG90_08850 [ssuA]/QMG90_13435 [ssuA] (relation type not given).
- L-Arginine is linked to the complex of artP + artQ + artM + artJ (relation type not given).
- L-Glutamate/L-Aspartate is linked to the complex of QMG90_15065 [gltL] + QMG90_15055 [gltJ] + gltK + QMG90_15050 [gltI] (relation type not given).
- Spermidine/Putrescine is linked to the complex of potA + potB + potC + potD (relation type not given).
- Thiamine is linked to the complex of thiQ + thiP + thiB (relation type not given).
- Fe3+ is linked to the complex of QMG90_07240 [afuC]/QMG90_11170 [afuC] + QMG90_07250 [afuB]/QMG90_11175 [afuB] + QMG90_07245 [afuA]/QMG90_11180 [afuA] (relation type not given).
- Molybdate is linked to the complex of modF + modC + modB + modA/QMG90_11970 [modA] (relation type not given).
- L-Cystine is linked to the complex of tcyN + tcyL + tcyJ (relation type not given).
- L-Amino acid is linked to the complex of QMG90_01870 [aapP] + QMG90_01875 [aapM] + QMG90_01880 [aapQ] + QMG90_01885 [aapJ] (relation type not given).
- Lipoprotein is linked to the complex of lolD + lolC/lolE (relation type not given).
- Putrescine is linked to the complex of potI + potG + potF + potH (relation type not given).
- Lipopolysaccharide is linked to the complex of lptB + lptG + lptF (relation type not given).
- Heme is linked to the complex of ccmA + ccmB + QMG90_07175 [ccmC] (relation type not given).
- Maltose/Maltodextrin is linked to the complex of malK + malG + malF + malE (relation type not given).
- Betaine/Choline/L-Proline is linked to the complex of proV + proW + proX (relation type not given).
- Betaine/Choline/L-Proline is linked to the complex of QMG90_08465 [opuA]/QMG90_09105 [opuA] + QMG90_08460 [opuBD] group (QMG90_08460 [opuBD], QMG90_08470 [opuBD], QMG90_09110 [opuBD], QMG90_09115 [opuBD]) + QMG90_08455 [opuC]/QMG90_09125 [opuC] (relation type not given).
- Galactose oligosaccharide/Cyclomaltodextrin/Maltodextrin is linked to malK (relation type not given).
- L-Valine/L-Leucine/L-Isoleucine is linked to the complex of livF + livG + QMG90_01095 [livM] + livH + livJ/livK/QMG90_09035 [livK] (relation type not given).
- Mannitol/D-Sorbitol is linked to malK (relation type not given).
- D-Methionine is linked to the complex of metN/QMG90_03040 [metN]/QMG90_16230 [metN] + QMG90_03045 [metI]/QMG90_16235 [metI]/QMG90_17240 [metI] + QMG90_03050 [metQ]/QMG90_16225 [metQ]/QMG90_17245 [metQ] (relation type not given).
- Urea is linked to the complex of QMG90_09045 [urtE] + QMG90_09050 [urtD] + QMG90_09055 [urtC] + QMG90_09060 [urtB] + QMG90_09065 [urtA] (relation type not given).
- Oligopeptide is linked to the complex of oppF + QMG90_12210 [oppD] + oppC + oppB + oppA/QMG90_09015 [oppA]/QMG90_10610 [oppA] (relation type not given).
- Dipeptide/Heme/5-Aminolevulinate is linked to the complex of QMG90_00760 [dppF] + dppD + dppC + dppB + QMG90_00740 [dppA]/QMG90_11005 [dppA] (relation type not given).
- alpha,alpha-Trehalose/Maltose is linked to malK (relation type not given).
- Glutathione is linked to the complex of gsiA + gsiD + gsiC + gsiB (relation type not given).
- Nickel(2+) is linked to the complex of nikE + nikD + nikC + nikB + nikA (relation type not given).
- Phospholipid is linked to the complex of mlaF + mlaE + mlaC + mlaD + mlaB (relation type not given).
- Vitamin B12 is linked to the complex of btuD + btuC + btuF (relation type not given).
- Coelichelin/Fe-enterobactin is linked to the complex of fepB + fepD + fepC + fepG (relation type not given).
- Fe(III)hydroxamate is linked to the complex of fhuD + fhuB + fhuC (relation type not given).
- Zinc cation is linked to the complex of znuC + znuB + znuA (relation type not given).
- L-Arabinose is linked to the complex of araG + araH + QMG90_13135 [araF] (relation type not given).
- Methyl beta-D-galactoside is linked to the complex of mglA + mglC + mglB (relation type not given).
- D-Xylose is linked to the complex of QMG90_00605 [xylG] + gguB + xylF (relation type not given).
- AI-2/D-Ribose/D-Xylose is linked to the complex of rbsA/QMG90_02035 [rbsA] + rbsC/QMG90_02040 [rbsC] + rbsB/QMG90_02030 [rbsB] (relation type not given).
- D-Galactofuranose is linked to the complex of QMG90_19285 [ytfQ] + QMG90_19280 [ytfR] + yjfF/QMG90_19275 [ytfT] (relation type not given).
- Erythritol is linked to the complex of QMG90_15370 [eryE] + QMG90_15375 [eryF] + QMG90_15360 [eryG] (relation type not given).
- AI-2 is linked to the complex of lsrA + lsrD + lsrC + lsrB (relation type not given).
- sn-Glycerol 3-phosphate is linked to the complex of QMG90_01125 [ugpC]/QMG90_02560 [ugpC] + ugpE/QMG90_02570 [ugpE] + ugpA/QMG90_02575 [ugpA] + ugpB/QMG90_02555 [ugpB] (relation type not given).

## Genes
- livG (QMG90_01100): high-affinity branched-chain amino acid ABC transporter ATP-binding protein LivG [K01995]
- livF (QMG90_01105): high-affinity branched-chain amino acid ABC transporter ATP-binding protein LivF [K01996]
- livH (QMG90_01090): high-affinity branched-chain amino acid ABC transporter permease LivH [K01997]
- QMG90_01095: high-affinity branched-chain amino acid ABC transporter permease LivM [K01998]
- livJ (QMG90_01075): branched chain amino acid ABC transporter substrate-binding protein LivJ [K01999]
- livK (QMG90_01085): high-affinity branched-chain amino acid ABC transporter substrate-binding protein LivK [K01999]
- QMG90_09035: transporter substrate-binding domain-containing protein [K01999]
- proV (QMG90_05905): glycine betaine/L-proline ABC transporter ATP-binding protein ProV [K02000; EC 7.6.2.9]
- proW (QMG90_05900): glycine betaine\/L-proline ABC transporter permease ProW [K02001]
- proX (QMG90_05895): glycine betaine\/L-proline ABC transporter substrate-binding protein ProX [K02002]
- QMG90_07240: ABC transporter ATP-binding protein [K02010; EC 7.2.2.7]
- QMG90_11170: ABC transporter ATP-binding protein [K02010; EC 7.2.2.7]
- QMG90_07250: iron ABC transporter permease [K02011]
- QMG90_11175: iron ABC transporter permease [K02011]
- QMG90_07245: ABC transporter substrate-binding protein [K02012]
- QMG90_11180: ABC transporter substrate-binding protein [K02012]
- modC (QMG90_14610): molybdenum ABC transporter ATP-binding protein ModC [K02017; EC 7.3.2.5]
- modB (QMG90_14615): molybdate ABC transporter permease subunit [K02018]
- QMG90_11970: substrate-binding domain-containing protein [K02020]
- modA (QMG90_14620): molybdate ABC transporter substrate-binding protein [K02020]
- pstB (QMG90_22020): phosphate ABC transporter ATP-binding protein PstB [K02036; EC 7.3.2.1]
- pstC (QMG90_22010): phosphate ABC transporter permease PstC [K02037]
- pstA (QMG90_22015): phosphate ABC transporter permease PstA [K02038]
- pstS (QMG90_22005): phosphate ABC transporter substrate-binding protein PstS [K02040]
- phnC (QMG90_15660): phosphonate ABC transporter ATP-binding protein [K02041; EC 7.3.2.2]
- phnC (QMG90_19675): phosphonate ABC transporter ATP-binding protein [K02041; EC 7.3.2.2]
- phnE (QMG90_15645): phosphonate ABC transporter, permease protein PhnE [K02042]
- phnE (QMG90_15650): phosphonate ABC transporter, permease protein PhnE [K02042]
- phnE (QMG90_19685): phosphonate ABC transporter, permease protein PhnE [K02042]
- phnD (QMG90_15655): phosphonate ABC transporter substrate-binding protein [K02044]
- phnD (QMG90_19680): phosphate\/phosphite\/phosphonate ABC transporter substrate-binding protein [K02044]
- cysA (QMG90_06930): sulfate/thiosulfate ABC transporter ATP-binding protein CysA [K02045; EC 7.3.2.3]
- cysT (QMG90_06920): sulfate\/thiosulfate ABC transporter permease CysT [K02046]
- cysW (QMG90_06925): sulfate\/thiosulfate ABC transporter permease CysW [K02047]
- QMG90_06915: sulfate ABC transporter substrate-binding protein [K02048]
- thiQ (QMG90_17870): thiamine ABC transporter ATP-binding protein ThiQ [K02062; EC 7.6.2.15]
- thiP (QMG90_17865): thiamine\/thiamine pyrophosphate ABC transporter permease ThiP [K02063]
- thiB (QMG90_17860): thiamine ABC transporter substrate binding subunit [K02064]
- mlaF (QMG90_02320): phospholipid ABC transporter ATP-binding protein MlaF [K02065]
- mlaE (QMG90_02325): lipid asymmetry maintenance ABC transporter permease subunit MlaE [K02066]
- mlaD (QMG90_02330): outer membrane lipid asymmetry maintenance protein MlaD [K02067]
- QMG90_03040: methionine ABC transporter ATP-binding protein [K02071]
- QMG90_16230: ATP-binding cassette domain-containing protein [K02071]
- metN (QMG90_17235): methionine ABC transporter ATP-binding protein MetN [K02071]
- QMG90_03045: methionine ABC transporter permease [K02072]
- QMG90_16235: methionine ABC transporter permease [K02072]
- QMG90_17240: methionine ABC transporter permease MetI [K02072]
- QMG90_03050: MetQ\/NlpA family ABC transporter substrate-binding protein [K02073]
- QMG90_16225: MetQ\/NlpA family ABC transporter substrate-binding protein [K02073]
- QMG90_17245: MetQ\/NlpA family lipoprotein [K02073]
- ccmA (QMG90_07165): cytochrome c biogenesis heme-transporting ATPase CcmA [K02193; EC 7.6.2.5]
- ccmB (QMG90_07170): heme exporter protein CcmB [K02194]
- QMG90_07175: heme ABC transporter permease [K02195]
- ccmD (QMG90_07180): heme exporter protein CcmD [K02196]
- tcyJ (QMG90_13250): cystine ABC transporter substrate-binding protein [K02424]
- QMG90_02720: ATP-binding cassette domain-containing protein [K05685; EC 7.6.2.-]
- macB (QMG90_08600): macrolide ABC transporter ATP-binding protein\/permease MacB [K05685; EC 7.6.2.-]
- modF (QMG90_14635): molybdate ABC transporter ATP-binding protein ModF [K05776]
- ugpB (QMG90_01110): sn-glycerol-3-phosphate ABC transporter substrate-binding protein UgpB [K05813]
- QMG90_02555: ABC transporter substrate-binding protein [K05813]
- ugpA (QMG90_01115): sn-glycerol-3-phosphate ABC transporter permease UgpA [K05814]
- QMG90_02575: sugar ABC transporter permease [K05814]
- ugpE (QMG90_01120): sn-glycerol-3-phosphate ABC transporter permease UgpE [K05815]
- QMG90_02570: carbohydrate ABC transporter permease [K05815]
- QMG90_01125: sn-glycerol-3-phosphate import ATP-binding protein UgpC [K05816; EC 7.6.2.10]
- QMG90_02560: ABC transporter ATP-binding protein [K05816; EC 7.6.2.10]
- QMG90_08455: ABC transporter substrate-binding protein [K05845]
- QMG90_09125: glycine betaine ABC transporter substrate-binding protein [K05845]
- QMG90_08460: ABC transporter permease [K05846]
- QMG90_08470: ABC transporter permease [K05846]
- QMG90_09110: ABC transporter permease [K05846]
- QMG90_09115: ABC transporter permease [K05846]
- QMG90_08465: ABC transporter ATP-binding protein [K05847; EC 7.6.2.9]
- QMG90_09105: ABC transporter ATP-binding protein [K05847; EC 7.6.2.9]
- btuC (QMG90_12110): vitamin B12 ABC transporter permease BtuC [K06073]
- btuD (QMG90_12100): vitamin B12 ABC transporter ATP-binding protein BtuD [K06074; EC 7.6.2.8]
- QMG90_07820: multidrug ABC transporter permease\/ATP-binding protein [K06159]
- rbsD (QMG90_21905): D-ribose pyranase [K06726; EC 5.4.99.62]
- btuF (QMG90_17430): vitamin B12 ABC transporter substrate-binding protein BtuF [K06858]
- lptB (QMG90_02290): LPS export ABC transporter ATP-binding protein [K06861; EC 7.5.2.5]
- lptF (QMG90_19030): LPS export ABC transporter permease LptF [K07091]
- mlaB (QMG90_02340): lipid asymmetry maintenance protein MlaB [K07122]
- mlaC (QMG90_02335): phospholipid-binding protein MlaC [K07323]
- lolC (QMG90_09795): lipoprotein-releasing ABC transporter permease subunit LolC [K09808]
- lolE (QMG90_09805): lipoprotein-releasing ABC transporter permease subunit LolE [K09808]
- lolD (QMG90_09800): lipoprotein-releasing ABC transporter ATP-binding protein LolD [K09810; EC 7.6.2.-]
- ftsX (QMG90_01040): permease-like cell division protein FtsX [K09811]
- ftsE (QMG90_01035): cell division ATP-binding protein FtsE [K09812]
- znuA (QMG90_12895): zinc ABC transporter substrate-binding protein ZnuA [K09815]
- znuB (QMG90_12905): zinc ABC transporter permease subunit ZnuB [K09816]
- znuC (QMG90_12900): zinc ABC transporter ATP-binding protein ZnuC [K09817; EC 7.2.2.20]
- QMG90_01885: amino acid ABC transporter substrate-binding protein [K09969]
- QMG90_01880: amino acid ABC transporter permease [K09970]
- QMG90_01875: amino acid ABC transporter permease [K09971]
- QMG90_01870: amino acid ABC transporter ATP-binding protein [K09972; EC 7.4.2.1]
- artJ (QMG90_08500): ABC transporter substrate-binding protein ArtJ [K09996]
- artJ (QMG90_08515): arginine ABC transporter substrate-binding protein [K09997]
- artM (QMG90_08505): arginine ABC transporter permease ArtM [K09998]
- artQ (QMG90_08510): arginine ABC transporter permease ArtQ [K09999]
- artP (QMG90_08520): arginine ABC transporter ATP-binding protein ArtP [K10000; EC 7.4.2.1]
- QMG90_15050: amino acid ABC transporter substrate-binding protein [K10001]
- gltK (QMG90_15060): glutamate\/aspartate ABC transporter permease GltK [K10002]
- QMG90_15055: amino acid ABC transporter permease [K10003]
- QMG90_15065: amino acid ABC transporter ATP-binding protein [K10004; EC 7.4.2.1]
- tcyL (QMG90_13240): cystine ABC transporter permease [K10009]
- tcyN (QMG90_13235): L-cystine ABC transporter ATP-binding protein TcyN [K10010; EC 7.4.2.1]
- argT (QMG90_07435): lysine\/arginine\/ornithine ABC transporter substrate-binding protein ArgT [K10013]
- QMG90_10870: ABC transporter substrate-binding protein [K10013]
- hisJ (QMG90_07440): histidine ABC transporter substrate-binding protein HisJ [K10014]
- QMG90_07450: ABC transporter permease [K10015]
- QMG90_07445: histidine ABC transporter permease HisQ [K10016]
- hisP (QMG90_07455): histidine ABC transporter ATP-binding protein HisP [K10017; EC 7.4.2.1]
- glnH (QMG90_14375): glutamine ABC transporter substrate-binding protein GlnH [K10036]
- glnP (QMG90_14380): glutamine ABC transporter permease GlnP [K10037]
- glnQ (QMG90_14385): glutamine ABC transporter ATP-binding protein GlnQ [K10038; EC 7.4.2.1]
- malE (QMG90_20525): maltose\/maltodextrin ABC transporter substrate-binding protein MalE [K10108]
- malF (QMG90_20530): maltose ABC transporter permease MalF [K10109]
- malG (QMG90_20535): maltose ABC transporter permease MalG [K10110]
- malK (QMG90_20520): maltose\/maltodextrin ABC transporter ATP-binding protein MalK [K10111; EC 7.5.2.-]
- QMG90_02030: substrate-binding domain-containing protein [K10439]
- rbsB (QMG90_21890): ribose ABC transporter substrate-binding protein RbsB [K10439]
- QMG90_02040: ABC transporter permease [K10440]
- rbsC (QMG90_21895): ribose ABC transporter permease [K10440]
- QMG90_02035: sugar ABC transporter ATP-binding protein [K10441; EC 7.5.2.7]
- rbsA (QMG90_21900): ribose ABC transporter ATP-binding protein RbsA [K10441; EC 7.5.2.7]
- QMG90_13135: arabinose ABC transporter substrate-binding protein [K10537]
- araH (QMG90_13125): arabinose ABC transporter permease AraH [K10538]
- araG (QMG90_13130): L-arabinose ABC transporter ATP-binding protein AraG [K10539; EC 7.5.2.12]
- mglB (QMG90_08370): galactose\/glucose ABC transporter substrate-binding protein MglB [K10540]
- mglC (QMG90_08380): galactose\/methyl galactoside ABC transporter permease MglC [K10541]
- mglA (QMG90_08375): galactose/methyl galactoside ABC transporter ATP-binding protein MglA [K10542; EC 7.5.2.11]
- xylF (QMG90_00610): D-xylose ABC transporter substrate-binding protein [K10543]
- gguB (QMG90_00600): sugar ABC transporter permease [K10544]
- QMG90_00605: xylose ABC transporter ATP-binding protein [K10545; EC 7.5.2.10]
- lsrB (QMG90_18660): autoinducer 2 ABC transporter substrate-binding protein LsrB [K10555]
- lsrC (QMG90_18670): autoinducer 2 ABC transporter permease LsrC [K10556]
- lsrD (QMG90_18665): autoinducer 2 ABC transporter permease LsrD [K10557]
- lsrA (QMG90_18675): autoinducer 2 ABC transporter ATP-binding protein LsrA [K10558]
- QMG90_19280: sugar ABC transporter ATP-binding protein [K10820; EC 7.5.2.9]
- oppF (QMG90_12205): murein tripeptide/oligopeptide ABC transporter ATP-binding protein OppF [K10823]
- nikE (QMG90_00920): nickel import ATP-binding protein NikE [K10824; EC 7.2.2.11]
- fhuC (QMG90_17465): Fe3+-hydroxamate ABC transporter ATP-binding protein FhuC [K10829; EC 7.2.2.16]
- tauB (QMG90_16765): taurine ABC transporter ATP-binding subunit [K10831; EC 7.6.2.7]
- potD (QMG90_09820): spermidine\/putrescine ABC transporter substrate-binding protein PotD [K11069]
- potC (QMG90_09825): spermidine\/putrescine ABC transporter permease PotC [K11070]
- potB (QMG90_09830): spermidine\/putrescine ABC transporter permease PotB [K11071]
- potA (QMG90_09835): spermidine/putrescine ABC transporter ATP-binding protein PotA [K11072; EC 7.6.2.11]
- potF (QMG90_14105): spermidine\/putrescine ABC transporter substrate-binding protein PotF [K11073]
- potI (QMG90_14090): putrescine ABC transporter permease PotI [K11074]
- potH (QMG90_14095): putrescine ABC transporter permease PotH [K11075]
- potG (QMG90_14100): putrescine ABC transporter ATP-binding subunit PotG [K11076; EC 7.6.2.16]
- msbA (QMG90_08740): lipid A ABC transporter ATP-binding protein/permease MsbA [K11085; EC 7.5.2.6]
- lptG (QMG90_19025): LPS export ABC transporter permease LptG [K11720]
- QMG90_09065: urea ABC transporter substrate-binding protein [K11959]
- QMG90_09060: branched-chain amino acid ABC transporter permease [K11960]
- QMG90_09055: ABC transporter permease [K11961]
- QMG90_09050: ABC transporter ATP-binding protein [K11962]
- QMG90_09045: ABC transporter ATP-binding protein [K11963]
- QMG90_00740: ABC transporter substrate-binding protein [K12368]
- QMG90_11005: ABC transporter substrate-binding protein [K12368]
- dppB (QMG90_00745): dipeptide ABC transporter permease DppB [K12369]
- dppC (QMG90_00750): dipeptide ABC transporter permease DppC [K12370]
- dppD (QMG90_00755): dipeptide ABC transporter ATP-binding protein [K12371]
- QMG90_00760: peptide ABC transporter ATP-binding protein [K12372]
- QMG90_06135: type I secretion system permease\/ATPase [K12541]
- QMG90_15540: type I secretion system permease\/ATPase [K12541]
- QMG90_15565: type I secretion system permease\/ATPase [K12541]
- gsiB (QMG90_14250): glutathione ABC transporter substrate-binding protein GsiB [K13889]
- gsiC (QMG90_14245): glutathione ABC transporter permease GsiC [K13890]
- gsiD (QMG90_14240): glutathione ABC transporter permease GsiD [K13891]
- gsiA (QMG90_14255): glutathione ABC transporter ATP-binding protein GsiA [K13892]
- QMG90_08205: extracellular solute-binding protein [K13893]
- QMG90_08200: microcin C ABC transporter permease YejB [K13894]
- QMG90_08195: ABC transporter permease [K13895]
- yejF (QMG90_08190): microcin C ABC transporter ATP-binding protein YejF [K13896]
- tauA (QMG90_16770): taurine ABC transporter substrate-binding protein [K15551]
- QMG90_19545: glycine betaine ABC transporter substrate-binding protein [K15551]
- tauC (QMG90_16760): taurine ABC transporter permease TauC [K15552]
- QMG90_19540: ABC transporter permease [K15552]
- QMG90_08850: sulfonate ABC transporter substrate-binding protein [K15553]
- QMG90_13435: ABC transporter substrate-binding protein [K15553]
- ssuC (QMG90_08840): aliphatic sulfonate ABC transporter permease SsuC [K15554]
- QMG90_13445: ABC transporter permease [K15554]
- ssuB (QMG90_08835): aliphatic sulfonates ABC transporter ATP-binding protein [K15555; EC 7.6.2.14]
- QMG90_13440: ABC transporter ATP-binding protein [K15555; EC 7.6.2.14]
- QMG90_09015: ABC transporter substrate-binding protein [K15580]
- QMG90_10610: peptide ABC transporter substrate-binding protein [K15580]
- oppA (QMG90_12225): oligopeptide ABC transporter substrate-binding protein OppA [K15580]
- oppB (QMG90_12220): oligopeptide ABC transporter permease OppB [K15581]
- oppC (QMG90_12215): oligopeptide ABC transporter permease OppC [K15582]
- QMG90_12210: ABC transporter ATP-binding protein [K15583]
- nikA (QMG90_00940): nickel ABC transporter substrate-binding protein [K15584]
- nikB (QMG90_00935): nickel ABC transporter permease subunit NikB [K15585]
- nikC (QMG90_00930): nickel ABC transporter permease subunit NikC [K15586]
- nikD (QMG90_00925): nickel import ATP-binding protein NikD [K15587; EC 7.2.2.11]
- cydC (QMG90_08635): cysteine\/glutathione ABC transporter ATP-binding protein\/permease CydC [K16012]
- cydD (QMG90_08640): cysteine\/glutathione ABC transporter permease\/ATP-binding protein CydD [K16013]
- QMG90_15360: D-ribose ABC transporter substrate-binding protein [K17202]
- QMG90_15375: ABC transporter permease [K17203]
- QMG90_15370: sugar ABC transporter ATP-binding protein [K17204]
- QMG90_16350: SmdA family multidrug ABC transporter permease\/ATP-binding protein [K18889]
- QMG90_16345: SmdB family multidrug efflux ABC transporter permease\/ATP-binding protein [K18890]
- sapA (QMG90_10550): ABC transporter substrate-binding protein SapA [K19226]
- sapB (QMG90_10545): putrescine export ABC transporter permease SapB [K19227]
- sapC (QMG90_10540): putrescine export ABC transporter permease SapC [K19228]
- sapD (QMG90_10535): putrescine export ABC transporter ATP-binding protein SapD [K19229]
- sapF (QMG90_10530): putrescine export ABC transporter ATP-binding protein SapF [K19230]
- QMG90_00240: sulfate ABC transporter substrate-binding protein [K23163]
- fepB (QMG90_15290): Fe2+-enterobactin ABC transporter substrate-binding protein [K23185]
- fepD (QMG90_15300): Fe(3+)-siderophore ABC transporter permease [K23186]
- fepG (QMG90_15305): iron-enterobactin ABC transporter permease [K23187]
- fepC (QMG90_15310): iron-enterobactin ABC transporter ATP-binding protein [K23188; EC 7.2.2.17, 7.2.2.-]
- fhuD (QMG90_17460): Fe(3+)-hydroxamate ABC transporter substrate-binding protein FhuD [K23227]
- fhuB (QMG90_17455): Fe(3+)-hydroxamate ABC transporter permease FhuB [K23228]
- QMG90_19285: ABC transporter substrate-binding protein [K23508]
- yjfF (QMG90_19270): sugar ABC transporter permease YjfF [K23509]
- QMG90_19275: ABC transporter permease [K23509]
